Pathway: Starch and sucrose metabolism - Aquila chrysaetos chrysaetos (golden eagle)
KEGG pathway achc00500
Organism: Aquila chrysaetos chrysaetos (golden eagle) (Eukaryotes > Animals > Birds > Accipitriformes)
Projected from a reference pathway through KEGG orthologs, so not all of it need apply to this organism.
Class: Metabolism > Carbohydrate metabolism

[Glycogen biosynthesis, glucose-1P => glycogen/starch (module M00854, complete in this genome)]
(1) D-Glucose 1-phosphate => UDP-glucose. UTP + D-Glucose 1-phosphate <=> Diphosphate + UDP-glucose (R00289, EC 2.7.7.9). Catalysed by UTP--glucose-1-phosphate uridylyltransferase: UGP2 (115344290).
(2) UDP-glucose => Amylose. UDP-glucose + Amylose <=> UDP + Amylose (R00292, EC 2.4.1.11). Catalysed by glycogen synthase: GYS2 (115352539); glycogenin: GYG2 (115334540), GYG1 (115347789).
(3) From the substrate of step 1: D-Glucose 1-phosphate => ADP-glucose. Reaction R00948. No gene is listed for this step.
(4) ADP-glucose => Amylose. Reaction R02421. No gene is listed for this step.
(5) Amylose <=> Starch (R02110, EC 2.4.1.18). Catalysed by 1,4-alpha-glucan branching enzyme: GBE1 (115343560).

[Glycogen degradation, glycogen => glucose-6P (module M00855, complete in this genome)]
(1) Starch => D-Glucose 1-phosphate. Starch + Orthophosphate <=> Amylose + D-Glucose 1-phosphate (R02111, EC 2.4.1.1). Catalysed by glycogen phosphorylase: PYGL (115336010), 115350433; glycogen debranching enzyme: AGL (115349229).
(2) D-Glucose 1-phosphate <=> D-Glucose 6-phosphate (R08639, EC 5.4.2.2). Catalysed by phosphoglucomutase: PGM1 (115349391).

[Further reactions]
D-Glucose => D-Glucose 6-phosphate. ATP + D-Glucose <=> ADP + D-Glucose 6-phosphate (R00299, EC 2.7.1.1, 2.7.1.2). Catalysed by hexokinase: HK3 (115334278), 115348109, 115348479, HK2 (115349893); glucokinase: GCK (115349907).
D-Glucose 6-phosphate => D-Glucose. D-Glucose 6-phosphate + H2O <=> D-Glucose + Orthophosphate (R00303, EC 3.1.3.9). Catalysed by glucose-6-phosphatase: G6PC2 (115343116), G6PC3 (115344371), G6PC1 (115344569).
D-Glucose 6-phosphate <=> D-Fructose 6-phosphate (R00771, EC 5.3.1.9). Catalysed by glucose-6-phosphate isomerase: GPI (115345742).
D-Glucose 1-phosphate => alpha-D-Glucose 1,6-bisphosphate. 3-Phospho-D-glyceroyl phosphate + D-Glucose 1-phosphate <=> 3-Phospho-D-glycerate + alpha-D-Glucose 1,6-bisphosphate (R01660, EC 2.7.1.106). Catalysed by glucose-1,6-bisphosphate synthase: PGM2L1 (115353290).
Cellobiose => D-Glucose. Cellobiose + H2O <=> 2 D-Glucose (R00306, EC 3.2.1.21). Catalysed by beta-glucosidase: 115351699.
Cellodextrin => Cellobiose + D-Glucose. Cellodextrin + (n-2) H2O <=> (n-2) D-Glucose + Cellobiose (R02887, EC 3.2.1.21). Catalysed by beta-glucosidase: 115351699.
Starch => D-Glucose. Starch + H2O <=> D-Glucose + Starch (R01790, EC 3.2.1.3). Catalysed by maltase-glucoamylase: SI (115347679), 115350190.
Starch <=> Dextrin + Maltose (R02112, EC 3.2.1.1). Catalysed by alpha-amylase: 115348708.
Maltose => D-Glucose. Maltose + H2O <=> 2 D-Glucose (R00028, EC 3.2.1.20). Catalysed by alpha-glucosidase: 115342322; maltase-glucoamylase: SI, 115350190; lysosomal alpha-glucosidase: 115335647, GAA (115341252); neutral alpha-glucosidase C: GANC (115350123).
Dextrin => D-Glucose. Dextrin + H2O <=> D-Glucose + Dextrin (R01791, EC 3.2.1.3). Catalysed by maltase-glucoamylase: SI, 115350190.
Maltodextrin => Maltose. Maltodextrin + H2O <=> Maltose (R11262, EC 3.2.1.1). Catalysed by alpha-amylase: 115348708.
UDP-glucose => D-Glucose 1-phosphate. UDP-glucose + H2O <=> UMP + D-Glucose 1-phosphate (R00287, EC 3.6.1.9). Catalysed by ectonucleotide pyrophosphatase/phosphodiesterase family member 1/3: 115344745, 115344872.
Sucrose => D-Glucose + D-Fructose. Sucrose + H2O <=> D-Fructose + D-Glucose (R00801, EC 3.2.1.20). Catalysed by alpha-glucosidase: 115342322; maltase-glucoamylase: SI, 115350190; lysosomal alpha-glucosidase: 115335647, GAA; neutral alpha-glucosidase C: GANC.
D-Fructose => D-Fructose 6-phosphate. ATP + D-Fructose <=> ADP + D-Fructose 6-phosphate (R00760, EC 2.7.1.1). Catalysed by hexokinase: HK3, 115348109, 115348479, HK2.
beta-D-Glucoside => D-Glucose. beta-D-Glucoside + H2O <=> D-Glucose + ROH (R03527, EC 3.2.1.21). Catalysed by beta-glucosidase: 115351699.

[Other genes on the map]
PGM2 (115344520): phosphoglucomutase-2 [K15779; EC 5.4.2.2, 5.4.2.7]

[Modules complete in this genome]
Glycogen degradation, glycogen => glucose-6P (M00855)
Glycogen biosynthesis, glucose-1P => glycogen/starch (M00854)
